Organism: Paraburkholderia panacisoli. Proteins placed by automatic annotation (unreviewed entries).

Sub-pathway: lipid IV(A) from (3R)-3-hydroxytetradecanoyl-[acyl-carrier-protein] and UDP-N-acetyl-alpha-D-glucosamine
Step 1 of 6: acyl-[acyl-carrier-protein]--UDP-N-acetylglucosamine O-acyltransferase (EC 2.3.1.129). Genes: lpxA (FVF58_02170, A0A5B0HN70)
  a (3R)-hydroxyacyl-[ACP] + UDP-N-acetyl-alpha-D-glucosamine = a UDP-3-O-[(3R)-3-hydroxyacyl]-N-acetyl-alpha-D-glucosamine + holo-[ACP] [RHEA:67812]
Step 2 of 6: UDP-3-O-acyl-N-acetylglucosamine deacetylase (EC 3.5.1.108). Genes: lpxC (FVF58_30285, A0A5B0GPF2), lpxC (FVF58_23040, A0A5B0GZ96)
  a UDP-3-O-[(3R)-3-hydroxyacyl]-N-acetyl-alpha-D-glucosamine + H2O = a UDP-3-O-[(3R)-3-hydroxyacyl]-alpha-D-glucosamine + acetate [RHEA:67816]
Step 4 of 6: UDP-2,3-diacylglucosamine diphosphatase (EC 3.6.1.54). Genes: lpxH (FVF58_01785, A0A5B0HLH0)
  UDP-2-N,3-O-bis[(3R)-3-hydroxytetradecanoyl]-alpha-D-glucosamine + H2O = 2-N,3-O-bis[(3R)-3-hydroxytetradecanoyl]-alpha-D-glucosaminyl 1-phosphate + UMP + 2 H(+) [RHEA:25213]
Step 6 of 6: tetraacyldisaccharide 4'-kinase (EC 2.7.1.130). Genes: lpxK (FVF58_21535, A0A5B0H1B3)
  a lipid A disaccharide + ATP = a lipid IVA + ADP + H(+) [RHEA:67840]

Pathway: lipid IV(A) biosynthesis (glycolipid biosynthesis) in Paraburkholderia panacisoli.
